Hydrogen sulfide biosynthesis in Pseudomonas viridiflava ICMP 13104

Class: Sulfur metabolism. Proteins placed by automatic annotation (unreviewed entries).

Sub-pathway: sulfite from sulfate
Step 1 of 3: sulfate adenylyltransferase (EC 2.7.7.4). Genes: cysD (AO067_15200, A0A0W0HUP1), cysN (AO067_15210, A0A0W0HVF2)
  sulfate + ATP + H(+) = adenosine 5'-phosphosulfate + diphosphate [RHEA:18133]
Step 2 of 3: adenylyl-sulfate kinase (EC 2.7.1.25). Genes: cysC (AO067_04280, A0A0W0IH91)
  adenosine 5'-phosphosulfate + ATP = 3'-phosphoadenylyl sulfate + ADP + H(+) [RHEA:24152]
